Siroheme biosynthesis in Leptospira neocaledonica

Class: Porphyrin-containing compound metabolism. Proteins placed by automatic annotation (unreviewed entries).

Sub-pathway: sirohydrochlorin from precorrin-2
Step 1 of 1: precorrin-2 dehydrogenase (EC 1.3.1.76). Genes: CH365_02640 (A0A2N0A1N0)
  precorrin-2 + NAD(+) = sirohydrochlorin + NADH + 2 H(+) [RHEA:15613]
